One subsystem of Flavobacterium_frigidarium_A4_bc51_testmultiplegenomes (TheMEMOLab/SalmonMicrobialGenomeAtlas_SMGA), a genome-scale metabolic model of Flavobacterium frigidarium: 7 reactions and 5 genes.
The model file names no subsystems; reactions are grouped by the subsystem or pathway that their identifiers have in BiGG, VMH, KEGG or MetaCyc, so a group may be only a fragment of its pathway.

- O2 + L-Tryptophan => L Formylkynurenine in the cytosol. L tryptophan oxygen 2 3 oxidoreductase decyclizing (EC 1.13.11.11, 1.13.11.52), encoded by Flavobacterium_frigidarium_A4_bc51__testmultiplegenomes.RAST.CDS.2540.
- H2O + L Kynurenine <=> H+ + L-Alanine + Anthranilate in the cytosol. L Kynurenine hydrolase (EC 3.7.1.3), encoded by Flavobacterium_frigidarium_A4_bc51__testmultiplegenomes.RAST.CDS.1896.
- H+ + O2 + Nicotinamide adenine dinucleotide phosphate - reduced + L Kynurenine => H2O + Nicotinamide adenine dinucleotide phosphate + 3 Hydroxy L kynurenine in the cytosol. L Kynurenine NADPH oxygen oxidoreductase 3 hydroxylating (EC 1.14.13.9), encoded by Flavobacterium_frigidarium_A4_bc51__testmultiplegenomes.RAST.CDS.1891.
- H2O + 3 Hydroxy L kynurenine => H+ + L-Alanine + 3 Hydroxyanthranilate in the cytosol. 3 Hydroxy L kynurenine hydrolase (EC 3.7.1.3), encoded by Flavobacterium_frigidarium_A4_bc51__testmultiplegenomes.RAST.CDS.1896.
- O2 + 3 Hydroxyanthranilate => H+ + 2 Amino 3 carboxymuconate semialdehyde in the cytosol. 3 Hydroxyanthranilate oxygen 3 4 oxidoreductase decyclizing (EC 1.13.11.6), encoded by Flavobacterium_frigidarium_A4_bc51__testmultiplegenomes.RAST.CDS.2482.
- 2 Amino 3 carboxymuconate semialdehyde => H2O + Quinolinate in the cytosol. R04293, encoded by unknown gene.
- H2O + ind3acam => Ammonium + Indole 3 acetate in the cytosol. Indole 3 acetamide amidohydrolase (EC 3.5.1.4), encoded by Flavobacterium_frigidarium_A4_bc51__testmultiplegenomes.RAST.CDS.1051.

Genes: Flavobacterium_frigidarium_A4_bc51__testmultiplegenomes.RAST.CDS.2540, Flavobacterium_frigidarium_A4_bc51__testmultiplegenomes.RAST.CDS.1896, Flavobacterium_frigidarium_A4_bc51__testmultiplegenomes.RAST.CDS.1891, Flavobacterium_frigidarium_A4_bc51__testmultiplegenomes.RAST.CDS.2482, Flavobacterium_frigidarium_A4_bc51__testmultiplegenomes.RAST.CDS.1051

Subsystem: Tryptophan metabolism